Organism: Helicobacter enhydrae. Proteins placed by automatic annotation (unreviewed entries).

Member: thymidylate synthase (FAD) (EC 2.1.1.148). Genes: thyX (BBW65_04880, A0A1B1U5V1)
  dUMP + (6R)-5,10-methylene-5,6,7,8-tetrahydrofolate + NADPH + H(+) = dTMP + (6S)-5,6,7,8-tetrahydrofolate + NADP(+) [RHEA:29043]

Pathway: dTTP biosynthesis (pyrimidine metabolism) in Helicobacter enhydrae.
